Organism: Musa acuminata
Source: MapMan bin assignment (PLAZA 5.0)

Genes assigned to this bin (7):
Ma03_g04620 Ma04_g02010 Ma04_g20640 Ma07_g07280 Ma07_g07720 Ma07_g17240 Ma08_g21410

MapMan bin: Solute transport > carrier-mediated transport > MFS superfamily > small solute transporter (BT1)
Identifier: 24.2.2.5
Parent bin: Solute transport > carrier-mediated transport > MFS superfamily
